Morphine addiction - Mus pahari (shrew mouse)
KEGG pathway mpah05032
Organism: Mus pahari (shrew mouse) (Eukaryotes > Animals > Mammals > Rodents)
Derived from the reference map by orthology, which does not show that the pathway is active here.
Class: Human Diseases > Substance dependence

Interactions and regulation (reference wiring, genes placed by orthology)
* 4-Aminobutanoate activates Gabra3 group (Gabra3, Gabra5, Gabra2, Gabra4, Gabra1, Gabra6, Gabrb3, Gabrb1, Gabrb2, Gabrg3, Gabrg1, Gabrg2, Gabrd, Gabre, Gabrq, Gabrp, Gabrr3, Gabrr2, 110338813 [GABRR]) and Gabbr2/Gabbr1.
* Gabbr2/Gabbr1 activates Gnai3 group (Gnai3, Gnai2, Gnao1, Gnb1, Gnb2, Gnb3, Gnb4, Gnb5, Gng2, Gng3, Gng4, Gng5, Gng7, Gng8, Gng10, Gng11, Gng12, Gng14, Gng13, Gngt1, Gngt2, 110314435 [GNAI]).
* Gnai3 group activates Kcnj6.
* Morphine sulfate (USP)/Morphine hydrochloride hydrate (JP19)/Morphine (BAN) activates Oprm1.
* Oprm1 activates Gnai3 group.
* Gnai3 group activates Kcnj3 group (Kcnj3, Kcnj6, Kcnj9, Kcnj5).
* Gnai3 group inhibits Adcy1 group (Adcy1, Adcy2, Adcy3, Adcy4, Adcy5, Adcy6, Adcy7, Adcy8, Adcy9) and Cacna1a/Cacna1b.
* Adcy1 group activates 3',5'-Cyclic AMP.
* 3',5'-Cyclic AMP activates Prkacb/Prkaca.
* Grk2 group (Grk2, Grk3, Grk5, Grk4, Grk6) activates Oprm1 by phosphorylation.
* Oprm1 activates 110317699 [GNAS]/110317700 [GNAS].
* Gnai3 group activates Adcy1 group.
* Prkacb/Prkaca activates Gnai3 group by phosphorylation.
* 110317699 [GNAS]/110317700 [GNAS] activates Adcy1 group.
* Dopamine activates Drd1.
* Drd1 activates 110317699 [GNAS]/110317700 [GNAS].
* Arrb1/Arrb2 binds Oprm1.
* Prkca/Prkcb/Prkcg activates Adcy1 group.
* Prkca/Prkcb/Prkcg activates Gnai3 group by phosphorylation.
* Adenosine activates Adora1.

Genes
* Grk2 (110312827): beta-adrenergic receptor kinase 1 isoform X1 [K00910; EC 2.7.11.15]
* Grk3 (110312920): beta-adrenergic receptor kinase 2 isoform X1 [K00910; EC 2.7.11.15]
* Prkca (110332714): protein kinase [K02677; EC 2.7.11.13]
* Drd1 (110334152): D(1A) dopamine receptor [K04144]
* Oprm1 (110337855): mu-type opioid receptor isoform X1 [K04215]
* Adora1 (110321257): adenosine receptor A1 isoform X1 [K04265]
* Cacna1a (110337404): voltage-dependent P/Q-type calcium channel subunit alpha-1A isoform X1 [K04344]
* Prkacb (110320995): cAMP-dependent protein kinase catalytic subunit beta isoform X1 [K04345; EC 2.7.11.11]
* Prkaca (110337220): cAMP-dependent protein kinase catalytic subunit alpha isoform X1 [K04345; EC 2.7.11.11]
* Gng12 (110314464): guanine nucleotide-binding protein G(I)/G(S)/G(O) subunit gamma-12 [K04347]
* Gng14 (110337711): uncharacterized LOC105372280 homolog [K04347]
* Arrb1 (110315912): beta-arrestin-1 isoform X1 [K04439]
* Arrb2 (110332625): beta-arrestin-2 isoform X1 [K04439]
* Gnao1 (110337832): guanine nucleotide-binding protein G(o) subunit alpha isoform X1 [K04534]
* Gnb1 (110323886): guanine nucleotide-binding protein G(I)/G(S)/G(T) subunit beta-1 [K04536]
* Gnb2 (110339066): guanine nucleotide-binding protein G(I)/G(S)/G(T) subunit beta-2 [K04537]
* Gnb4 (110319942): guanine nucleotide-binding protein subunit beta-4 isoform X1 [K04538]
* Gnb5 (110327390): guanine nucleotide-binding protein subunit beta-5 [K04539]
* Gng3 (110328669): guanine nucleotide-binding protein G(I)/G(S)/G(O) subunit gamma-3 [K04540]
* Gng4 (110333990): guanine nucleotide-binding protein G(I)/G(S)/G(O) subunit gamma-4 [K04541]
* Gng5 (110320648): guanine nucleotide-binding protein G(I)/G(S)/G(O) subunit gamma-5 [K04542]
* Gng7 (110326936): guanine nucleotide-binding protein G(I)/G(S)/G(O) subunit gamma-7 [K04543]
* Gng8 (110336982): guanine nucleotide-binding protein G(I)/G(S)/G(O) subunit gamma-8 [K04544]
* Gng10 (110323053): guanine nucleotide-binding protein G(I)/G(S)/G(O) subunit gamma-10 [K04545]
* Gng11 (110316700): guanine nucleotide-binding protein G(I)/G(S)/G(O) subunit gamma-11 [K04546]
* Gng13 (110338062): guanine nucleotide-binding protein G(I)/G(S)/G(O) subunit gamma-13 [K04547]
* Gngt1 (110317162): guanine nucleotide-binding protein G(T) subunit gamma-T1 [K04548]
* Gngt2 (110331696): guanine nucleotide-binding protein G(I)/G(S)/G(O) subunit gamma-T2 [K04549]
* Gabbr2 (110323012): gamma-aminobutyric acid type [K04615]
* Gabbr1 (110335829): gamma-aminobutyric acid type [K04615]
* 110314435: guanine nucleotide-binding protein G(i) subunit alpha-1 isoform X1 [K04630]
* Gnai3 (110319821): guanine nucleotide-binding protein G(k) subunit alpha [K04630]
* Gnai2 (110327202): guanine nucleotide-binding protein G(i) subunit alpha-2 isoform X1 [K04630]
* 110317699: guanine nucleotide-binding protein G(s) subunit alpha isoforms XLas isoform X1 [K04632]
* 110317700: neuroendocrine secretory protein 55 [K04632]
* Cacna1b (110318209): voltage-dependent N-type calcium channel subunit alpha-1B isoform X1 [K04849]
* Kcnj3 (110318546): G protein-activated inward rectifier potassium channel 1 isoform X1 [K04997]
* Kcnj5 (110327782): G protein-activated inward rectifier potassium channel 4 [K04999]
* Kcnj6 (110329694): G protein-activated inward rectifier potassium channel 2 isoform X1 [K05000]
* Kcnj9 (110322264): G protein-activated inward rectifier potassium channel 3 [K05002]
* Gabra3 (110313378): gamma-aminobutyric acid receptor subunit alpha-3 [K05175]
* Gabra5 (110320156): gamma-aminobutyric acid receptor subunit alpha-5 [K05175]
* Gabra2 (110330485): gamma-aminobutyric acid receptor subunit alpha-2 isoform X1 [K05175]
* Gabra4 (110330543): gamma-aminobutyric acid receptor subunit alpha-4 isoform X1 [K05175]
* Gabra1 (110331497): gamma-aminobutyric acid receptor subunit alpha-1 isoform X1 [K05175]
* Gabra6 (110331564): gamma-aminobutyric acid receptor subunit alpha-6 isoform X1 [K05175]
* Gabrb3 (110321213): gamma-aminobutyric acid receptor subunit beta-3 isoform X1 [K05181]
* Gabrb1 (110330612): gamma-aminobutyric acid receptor subunit beta-1 isoform X1 [K05181]
* Gabrb2 (110331758): gamma-aminobutyric acid receptor subunit beta-2 isoform X1 [K05181]
* Gabrd (110323548): gamma-aminobutyric acid receptor subunit delta [K05184]
* Gabre (110314340): gamma-aminobutyric acid receptor subunit epsilon [K05185]
* Gabrg3 (110324245): gamma-aminobutyric acid receptor subunit gamma-3 [K05186]
* Gabrg1 (110330497): gamma-aminobutyric acid receptor subunit gamma-1 [K05186]
* Gabrg2 (110331367): gamma-aminobutyric acid receptor subunit gamma-2 isoform X1 [K05186]
* Gabrp (110331949): gamma-aminobutyric acid receptor subunit pi isoform X1 [K05189]
* Gabrr3 (110329900): gamma-aminobutyric acid receptor subunit rho-3 [K05190]
* 110338813: gamma-aminobutyric acid receptor subunit rho [K05190]
* Gabrr2 (110338865): gamma-aminobutyric acid receptor subunit rho-2 [K05190]
* Gabrq (110314086): gamma-aminobutyric acid receptor subunit theta [K05192]
* Gnb3 (110315943): guanine nucleotide-binding protein G(I)/G(S)/G(T) subunit beta-3 isoform X1 [K07825]
* Gng2 (110325248): guanine nucleotide-binding protein G(I)/G(S)/G(O) subunit gamma-2 [K07826]
* Adcy1 (110330584): adenylate cyclase type 1 [K08041; EC 4.6.1.1]
* Adcy2 (110328764): adenylate cyclase type 2 [K08042; EC 4.6.1.1]
* Adcy3 (110324646): adenylate cyclase type 3 [K08043; EC 4.6.1.1]
* Adcy4 (110325439): adenylate cyclase type 4 [K08044; EC 4.6.1.1]
* Adcy5 (110329393): adenylate cyclase type 5 [K08045; EC 4.6.1.1]
* Adcy6 (110334500): adenylate cyclase type 6 isoform X1 [K08046; EC 4.6.1.1]
* Adcy7 (110337453): adenylate cyclase type 7 [K08047; EC 4.6.1.1]
* Adcy8 (110334612): adenylate cyclase type 8 isoform X1 [K08048; EC 4.6.1.1]
* Adcy9 (110329624): adenylate cyclase type 9 isoform X1 [K08049; EC 4.6.1.1]
* Grk5 (110326741): G protein-coupled receptor kinase 5 [K08291; EC 2.7.11.16]
* Grk4 (110330568): G protein-coupled receptor kinase 4 [K08291; EC 2.7.11.16]
* Grk6 (110333637): G protein-coupled receptor kinase 6 isoform X1 [K08291; EC 2.7.11.16]
* Pde4b (110322756): cAMP-specific 3',5'-cyclic phosphodiesterase 4B isoform X1 [K13293; EC 3.1.4.53]
* Pde4a (110328717): cAMP-specific 3',5'-cyclic phosphodiesterase 4A isoform X1 [K13293; EC 3.1.4.53]
* Pde4d (110328970): cAMP-specific 3',5'-cyclic phosphodiesterase 4D isoform X1 [K13293; EC 3.1.4.53]
* Pde4c (110336418): cAMP-specific 3',5'-cyclic phosphodiesterase 4C isoform X1 [K13293; EC 3.1.4.53]
* Pde3b (110320990): cGMP-inhibited 3',5'-cyclic phosphodiesterase [K13296; EC 3.1.4.17]
* Pde11a (110317785): dual 3',5'-cyclic-AMP and -GMP phosphodiesterase 11A [K13298; EC 3.1.4.17, 3.1.4.35]
* Pde1c (110317395): calcium/calmodulin-dependent 3',5'-cyclic nucleotide phosphodiesterase 1C isoform X1 [K13755; EC 3.1.4.17]
* Pde1a (110317705): calcium/calmodulin-dependent 3',5'-cyclic nucleotide phosphodiesterase 1A isoform X1 [K13755; EC 3.1.4.17]
* Pde1b (110334502): calcium/calmodulin-dependent 3',5'-cyclic nucleotide phosphodiesterase 1B isoform X1 [K13755; EC 3.1.4.17]
* Slc32a1 (110318258): vesicular inhibitory amino acid transporter [K15015]
* Pde2a (110320144): cGMP-dependent 3',5'-cyclic phosphodiesterase [K18283; EC 3.1.4.17]
* Pde7a (110320154): high affinity cAMP-specific 3',5'-cyclic phosphodiesterase 7A isoform X1 [K18436; EC 3.1.4.53]
* Pde7b (110337910): cAMP-specific 3',5'-cyclic phosphodiesterase 7B isoform X1 [K18436; EC 3.1.4.53]
* Pde8a (110318244): high affinity cAMP-specific and IBMX-insensitive 3',5'-cyclic phosphodiesterase 8A [K18437; EC 3.1.4.53]
* Pde8b (110329132): high affinity cAMP-specific and IBMX-insensitive 3',5'-cyclic phosphodiesterase 8B isoform X1 [K18437; EC 3.1.4.53]
* Pde10a (110337875): cAMP and cAMP-inhibited cGMP 3',5'-cyclic phosphodiesterase 10A isoform X1 [K18438; EC 3.1.4.17, 3.1.4.35]
* Pde3a (110316238): cGMP-inhibited 3',5'-cyclic phosphodiesterase [K19021; EC 3.1.4.17]
* Prkcb (110320075): protein kinase [K19662; EC 2.7.11.13]
* Prkcg (110336366): protein kinase [K19663; EC 2.7.11.13]
